Pathway: Cornified envelope formation - Octopus sinensis (East Asian common octopus)
KEGG pathway osn04382
Organism: Octopus sinensis (East Asian common octopus) (Eukaryotes > Animals > other Protostomes > Mollusks)
The steps and any description are KEGG's general ones. This genome's genes are matched to them by orthology.
Class: Organismal Systems > Development and regeneration

Genes
115223434: tight junction protein ZO-1 isoform X1 [K05701]
115215546: LOW QUALITY PROTEIN: microtubule-actin cross-linking factor 1 [K10382]
115223170: microtubule-actin cross-linking factor 1 isoform X1 [K10382]
115216169: LOW QUALITY PROTEIN: laminin subunit alpha-like [K06240]
115229089: laminin subunit alpha [K06240]
115215588: collagen alpha-4(IV) chain [K06237]
115221996: collagen alpha-2(IV) chain [K06237]
115221997: collagen alpha-1(IV) chain [K06237]
115222077: kazrin [K28344]
115211108: protein-glutamine gamma-glutamyltransferase K-like [K05619; EC 2.3.2.13]
115211974: protein-glutamine gamma-glutamyltransferase K [K05619; EC 2.3.2.13]
115212385: protein-glutamine gamma-glutamyltransferase K isoform X1 [K05619; EC 2.3.2.13]
115219509: annulin-like [K05619; EC 2.3.2.13]
115218355: elongation of very long chain fatty acids protein 4 [K10249; EC 2.3.1.199]
115223492: elongation of very long chain fatty acids protein 2 isoform X1 [K10249; EC 2.3.1.199]
115223174: long-chain fatty acid transport protein 4 [K08745; EC 6.2.1.-]
115214971: serine palmitoyltransferase 1 isoform X1 [K00654; EC 2.3.1.50]
115215240: serine palmitoyltransferase 1 [K00654; EC 2.3.1.50]
115213096: 3-ketodihydrosphingosine reductase isoform X1 [K04708; EC 1.1.1.102]
115225893: (Lyso)-N-acylphosphatidylethanolamine lipase-like isoform X1 [K13699; EC 2.3.1.51]
115209887: ceramide glucosyltransferase [K00720; EC 2.4.1.80]
115213036: ceramide glucosyltransferase [K00720; EC 2.4.1.80]
115220268: lysosomal acid glucosylceramidase [K01201; EC 3.2.1.45]
115218098: non-lysosomal glucosylceramidase isoform X1 [K17108; EC 3.2.1.45]
115222822: serine/threonine-protein phosphatase PP2A [K04382; EC 3.1.3.16]
115222858: serine/threonine-protein phosphatase 2A catalytic subunit beta isoform [K04382; EC 3.1.3.16]
115211610: serine/threonine-protein phosphatase 2A 65 kDa regulatory subunit A alpha isoform isoform X1 [K03456]
115223236: serine/threonine-protein phosphatase 2A 55 kDa regulatory subunit B alpha isoform isoform X1 [K04354]
115217062: serine/threonine-protein phosphatase 2A regulatory subunit B'' subunit gamma isoform X1 [K11583]
115223875: serine/threonine-protein phosphatase 2A regulatory subunit B'' subunit beta-like isoform X1 [K11583]
115209828: serine/threonine-protein phosphatase 2A 56 kDa regulatory subunit epsilon isoform isoform X1 [K11584]
115222478: serine/threonine-protein phosphatase 2A 56 kDa regulatory subunit gamma isoform isoform X1 [K11584]
115210771: furin-like protease kpc-1 isoform X1 [K01349; EC 3.4.21.75]
115209954: proprotein convertase subtilisin/kexin type 4 isoform X2 [K08672; EC 3.4.21.-]
115229049: calpain 11-like [K01367; EC 3.4.22.52]
115226075: bleomycin hydrolase isoform X3 [K01372; EC 3.4.22.40]
115210530: histidine ammonia-lyase-like [K01745; EC 4.3.1.3]
